A KEGG organism pathway
Organism: Brachybacterium vulturis (Prokaryotes > Bacteria > Actinomycetota > Brachybacterium)
Projected from a reference pathway through KEGG orthologs, so not all of it need apply to this organism.
Only part of this genome's gene assignments is listed here.

[Reaction sequence 1]
1) L-Aspartate => 4-Phospho-L-aspartate. ATP + L-Aspartate <=> ADP + 4-Phospho-L-aspartate (R00480, EC 2.7.2.4). Catalysed by aspartate kinase: CFK38_04410.
2) 4-Phospho-L-aspartate => L-Aspartate 4-semialdehyde. L-Aspartate 4-semialdehyde + Orthophosphate + NADP+ <=> 4-Phospho-L-aspartate + NADPH + H+ (R02291, EC 1.2.1.11). Catalysed by aspartate-semialdehyde dehydrogenase: CFK38_04415.
3) L-Aspartate 4-semialdehyde => (2S,4S)-4-Hydroxy-2,3,4,5-tetrahydrodipicolinate. L-Aspartate 4-semialdehyde + Pyruvate <=> (2S,4S)-4-Hydroxy-2,3,4,5-tetrahydrodipicolinate + H2O (R10147, EC 4.3.3.7). Catalysed by 4-hydroxy-tetrahydrodipicolinate synthase: dapA (CFK38_14250), CFK38_15405.
4) (2S,4S)-4-Hydroxy-2,3,4,5-tetrahydrodipicolinate => 2,3,4,5-Tetrahydrodipicolinate. 2,3,4,5-Tetrahydrodipicolinate + NAD+ + H2O <=> (2S,4S)-4-Hydroxy-2,3,4,5-tetrahydrodipicolinate + NADH + H+ (R04198, EC 1.17.1.8). Catalysed by 4-hydroxy-tetrahydrodipicolinate reductase: CFK38_14285. Alternatively: 2,3,4,5-Tetrahydrodipicolinate + NADP+ + H2O <=> (2S,4S)-4-Hydroxy-2,3,4,5-tetrahydrodipicolinate + NADPH + H+ (R04199, EC 1.17.1.8). Catalysed by 4-hydroxy-tetrahydrodipicolinate reductase: CFK38_14285.
5) 2,3,4,5-Tetrahydrodipicolinate => N-Succinyl-2-L-amino-6-oxoheptanedioate. Succinyl-CoA + 2,3,4,5-Tetrahydrodipicolinate + H2O <=> CoA + N-Succinyl-2-L-amino-6-oxoheptanedioate (R04365, EC 2.3.1.117). Catalysed by 2,3,4,5-tetrahydropyridine-2,6-dicarboxylate N-succinyltransferase: dapD (CFK38_13900).
6) N-Succinyl-2-L-amino-6-oxoheptanedioate <=> N-Succinyl-LL-2,6-diaminoheptanedioate. N-Succinyl-LL-2,6-diaminoheptanedioate + 2-Oxoglutarate <=> N-Succinyl-2-L-amino-6-oxoheptanedioate + L-Glutamate (R04475, EC 2.6.1.17). Catalysed by acetylornithine/N-succinyldiaminopimelate aminotransferase: argD (CFK38_08075); N-succinyldiaminopimelate aminotransferase: CFK38_03755.
7) N-Succinyl-LL-2,6-diaminoheptanedioate => LL-2,6-Diaminoheptanedioate. N-Succinyl-LL-2,6-diaminoheptanedioate + H2O <=> Succinate + LL-2,6-Diaminoheptanedioate (R02734, EC 3.5.1.18). Catalysed by succinyl-diaminopimelate desuccinylase: CFK38_13880.
8) LL-2,6-Diaminoheptanedioate <=> meso-2,6-Diaminoheptanedioate (R02735, EC 5.1.1.7). Catalysed by diaminopimelate epimerase: CFK38_14190.
9) meso-2,6-Diaminoheptanedioate => L-Lysine. meso-2,6-Diaminoheptanedioate <=> L-Lysine + CO2 (R00451, EC 4.1.1.20). Catalysed by diaminopimelate decarboxylase: lysA (CFK38_09240).

[Further reactions]
  L-2-Amino-6-oxoheptanedioate <=> meso-2,6-Diaminoheptanedioate. meso-2,6-Diaminoheptanedioate + NADP+ + H2O <=> L-2-Amino-6-oxoheptanedioate + Ammonia + NADPH + H+ (R02755, EC 1.4.1.16). Catalysed by diaminopimelate dehydrogenase: CFK38_09090.
  meso-2,6-Diaminoheptanedioate => UDP-N-acetylmuramoyl-L-alanyl-gamma-D-glutamyl-meso-2,6-diaminopimelate. ATP + UDP-N-acetylmuramoyl-L-alanyl-D-glutamate + meso-2,6-Diaminoheptanedioate <=> ADP + Orthophosphate + UDP-N-acetylmuramoyl-L-alanyl-gamma-D-glutamyl-meso-2,6-diaminopimelate (R02788, EC 6.3.2.13). Catalysed by UDP-N-acetylmuramoyl-L-alanyl-D-glutamate--2,6-diaminopimelate ligase: CFK38_14100.
  UDP-N-acetylmuramoyl-L-alanyl-gamma-D-glutamyl-meso-2,6-diaminopimelate => UDP-N-acetylmuramoyl-L-alanyl-D-glutamyl-6-carboxy-L-lysyl-D-alanyl-D-alanine. ATP + UDP-N-acetylmuramoyl-L-alanyl-gamma-D-glutamyl-meso-2,6-diaminopimelate + D-Alanyl-D-alanine <=> ADP + Orthophosphate + UDP-N-acetylmuramoyl-L-alanyl-D-glutamyl-6-carboxy-L-lysyl-D-alanyl-D-alanine (R04617, EC 6.3.2.10). Catalysed by UDP-N-acetylmuramoyl-tripeptide--D-alanyl-D-alanine ligase: CFK38_14095.
  L-Homoserine <=> L-Aspartate 4-semialdehyde. L-Homoserine + NAD+ <=> L-Aspartate 4-semialdehyde + NADH + H+ (R01773, EC 1.1.1.3). Catalysed by homoserine dehydrogenase: CFK38_09245.
  L-Homoserine <=> L-Aspartate 4-semialdehyde. L-Homoserine + NADP+ <=> L-Aspartate 4-semialdehyde + NADPH + H+ (R01775, EC 1.1.1.3). Catalysed by homoserine dehydrogenase: CFK38_09245.

Name of this pathway: Lysine biosynthesis - Brachybacterium vulturis
KEGG pathway brz00300
Class: Metabolism > Amino acid metabolism

[Modules complete in this genome]
  Lysine biosynthesis, DAP dehydrogenase pathway, aspartate => lysine (M00526)
  Lysine biosynthesis, succinyl-DAP pathway, aspartate => lysine (M00016)
